Organism: Solanum tuberosum
Source: MapMan bin assignment (Mercator4 v7, UniTato)

Genes assigned to this bin (5):
Soltu.DM.08G014620, Soltu.DM.05G019720, Soltu.DM.03G035720, Soltu.DM.12G025380, Soltu.DM.12G010030

MapMan bin: 5 > 1 > 1 > 4
Identifier: 5.1.1.4
Parent bin: Lipid metabolism > fatty acid metabolism > citrate shuttle
